Urea cycle in Lachnobacterium bovis S1b
Subsystem of AGORA2 Lachnobacterium bovis S1b, a genome-scale metabolic model of Lachnobacterium bovis S1b, version 2.01. It holds 6 reactions and 5 genes.
Reactions are grouped by the subsystem they have in other AGORA2 strains.

1. N-acetylglutamate synthase, EC 2.3.1.1
   Acetyl-CoA + L-glutamate -> N-acetyl-L-glutamate(2-) + CoA + H+  (cytoplasm)
   Genes: Lachnobacterium_bovis_S1b__.RAST.CDS.1605

2. N-acetyl-g-glutamyl-phosphate reductase, EC 1.2.1.38
   2-acetamido-5-oxopentanoate + NADP+ + phosphate <-> N-acetyl-L-gamma-glutamyl phosphate(3-) + H+ + NADPH  (cytoplasm)
   Genes: Lachnobacterium_bovis_S1b__.RAST.CDS.216

3. Arginase, EC 3.5.3.1
   L-arginine + H2O -> Ornithine + Urea  (cytoplasm)
   Genes: Lachnobacterium_bovis_S1b__.RAST.CDS.2344

4. ornithine carbamoyltransferase, EC 2.1.3.3
   Carbamoyl phosphate + Ornithine <-> L-citrulline + H+ + phosphate  (cytoplasm)
   Genes: Lachnobacterium_bovis_S1b__.RAST.CDS.755

5. Ornithine Decarboxylase, EC 4.1.1.17
   H+ + Ornithine -> CO2 + Putrescine  (cytoplasm)
   Genes: Lachnobacterium_bovis_S1b__.RAST.CDS.1671

6. L-Glutamate 5-Semialdehyde Dehydratase (Spontaneous)
   L-Glutamate 5-semialdehyde -> 1-Pyrroline-5-carboxylate + H2O + H+  (cytoplasm)

Genes: Lachnobacterium_bovis_S1b__.RAST.CDS.1605, Lachnobacterium_bovis_S1b__.RAST.CDS.216, Lachnobacterium_bovis_S1b__.RAST.CDS.2344, Lachnobacterium_bovis_S1b__.RAST.CDS.755, Lachnobacterium_bovis_S1b__.RAST.CDS.1671